Bacillus anthracis FDAARGOS_703

Carbohydrate-active enzymes of this genome, by CAZy family (locus or protein name [GenBank protein]).
Taxonomy ID: 1392
Lineage: cellular organisms; Bacteria; Bacillati; Bacillota; Bacilli; Caryophanales; Bacillaceae; Bacillus; Bacillus cereus group
Glycoside Hydrolases (GH) in 26 proteins; GlycosylTransferases (GT) in 42 proteins; Polysaccharide Lyases (PL) in 1 proteins; Carbohydrate Esterases (CE) in 11 proteins; Auxiliary Activitys (AA) in 2 proteins; Carbohydrate-Binding Modules (CBM) in 14 proteins

GH4 (1): FOC11_13440 (CelF) [QKU09490.1]
GH8 (1): FOC11_00420 [QKU07113.1]
GH13 (5): FOC11_16870 [QKU10082.1]; FOC11_20775 [QKU10773.1]; FOC11_18235 (TreC) [QKU10324.1]; FOC11_04400 (AmyS) [QKU07827.1]; FOC11_07630 (MalL) [QKU08427.1]
GH18 (1): FOC11_05820 [QKU08090.1]
GH18+CBM2 (1): FOC11_16940 [QKU10096.1]
GH23 (1): FOC11_23305 [QKU11235.1]
GH25 (3): FOC11_17440 [QKU10189.1]; FOC11_01030 [QKU07222.1]; FOC11_04185 [QKU07786.1]
GH32 (1): FOC11_18940 (ScrB) [QKU10433.1]
GH73 (1): FOC11_23815 [QKU11324.1]
GH113 (1): FOC11_03380 [QKU07640.1]
GH126 (1): FOC11_13510 [QKU09504.1]
GH170 (3): FOC11_19275 [QKU10495.1]; FOC11_19100 [QKU10462.1]; FOC11_19130 [QKU10468.1]
GHnc (1): FOC11_24520 [QKU11444.1]
GT1 (2): FOC11_00255 [QKU07083.1]; FOC11_25060 [QKU11542.1]
GT2 (7): FOC11_14560 [QKU09700.1]; FOC11_21015 [QKU10819.1]; FOC11_23265 (fragment) [QKU11230.1]; FOC11_25930 [QKU11689.1]; FOC11_21035 [QKU10823.1]; FOC11_22895 [QKU11170.1]; FOC11_14535 [QKU09696.1]
GT2+GT2 (6): FOC11_04545 [QKU07853.1]; FOC11_02045 [QKU07402.1]; FOC11_02055 [QKU07404.1]; FOC11_02035 [QKU07400.1]; FOC11_17545 [QKU12071.1]; FOC11_17525 [QKU10206.1]
GT4 (6): FOC11_22615 (BshA) [QKU11119.1]; FOC11_11320 [QKU09123.1]; FOC11_13785 [QKU09555.1]; FOC11_13770 (fragment) [QKU09552.1]; FOC11_13790 [QKU09556.1]; FOC11_14500 [QKU09689.1]
GT4+GT4 (1): FOC11_13765 [QKU09551.1]
GT5 (1): FOC11_11815 (GlgA) [QKU12044.1]
GT26 (2): FOC11_01340 [QKU07277.1]; FOC11_14495 [QKU09688.1]
GT28 (3): FOC11_17565 [QKU10211.1]; FOC11_06765 (MurG) [QKU12009.1]; FOC11_08800 (MurG) [QKU08646.1]
GT35 (1): FOC11_11810 (GlgP) [QKU09214.1]
GT51 (6): FOC11_22685 [QKU11133.1]; FOC11_14270 [QKU09646.1]; FOC11_22210 [QKU11044.1]; FOC11_20370 [QKU10699.1]; FOC11_17805 [QKU10241.1]; FOC11_26265 [QKU11750.1]
GT102 (1): FOC11_25935 [QKU11690.1]
GT119 (3): FOC11_06770 (SpovE) [QKU08270.1]; FOC11_07285 [QKU08363.1]; FOC11_08340 [QKU08562.1]
GT121 (1): FOC11_22890 [QKU11169.1]
GTnc (2): FOC11_04525 (fragment) [QKU07849.1]; FOC11_23275 [QKU11232.1]
PLnc (1): FOC11_13760 [QKU09550.1]
CE4 (9): FOC11_13415 [QKU09485.1]; FOC11_23900 [QKU11338.1]; FOC11_17135 (PdaA) [QKU10132.1]; FOC11_06240 [QKU08170.1]; FOC11_04995 (PdaB) [QKU07937.1]; FOC11_15655 (PdaB) [QKU09895.1]; FOC11_24545 [QKU11449.1]; FOC11_01675 [QKU07335.1]; FOC11_24480 [QKU11437.1]
CE9 (1): FOC11_07835 (NagA) [QKU12019.1]
CE14 (1): FOC11_22610 (Bshb1) [QKU11118.1]
AA10 (1): FOC11_01135 [QKU07241.1]
AA10+CBM5 (1): FOC11_00980 [QKU07213.1]
CBM34+GH13 (1): FOC11_07625 [QKU08426.1]
CBM41+CBM48+GH13 (1): FOC11_00670 (PulA) [QKU07154.1]
CBM48+GH13 (1): FOC11_11830 (GlgB) [QKU09217.1]
CBM50 (3): FOC11_09655 (ExsA) [QKU08807.1]; FOC11_22335 [QKU11067.1]; FOC11_09815 (SpoviD) [QKU08837.1]
CBM50+CBM50 (1): FOC11_06000 [QKU08125.1]
CBM50+CBM50+GH18 (1): FOC11_04945 [QKU07927.1]
CBM68+CBM48+GH13 (1): FOC11_11035 (PulA) (fragment) [QKU12040.1]
CBM92 (1): FOC11_03210 [QKU07609.1]